# Chromatin organisation > DNA methylation > RNA-directed DNA methylation (RdDM) pathway

Organism: Glycine max
Source: MapMan bin assignment (PLAZA 5.0)

Chromatin organisation > DNA methylation > RNA-directed DNA methylation (RdDM) pathway > methyl-DNA-binding factor (SUVH2/9) (3):
LOC100795514, LOC100785015, LOC100804592

Chromatin organisation > DNA methylation > RNA-directed DNA methylation (RdDM) pathway > RDR2-polymerase accessory protein (CLSY1/2) (3):
- LOC100781856 (SNF2 domain-containing protein CLASSY 1)
- LOC100785036 (SNF2 domain-containing protein CLASSY 2)
- LOC100811703 (SNF2 domain-containing protein CLASSY 1)

Chromatin organisation > DNA methylation > RNA-directed DNA methylation (RdDM) pathway > de novo DNA methylase (DRM) (3):
LOC100785996, LOC100815925, LOC100798995

Chromatin organisation > DNA methylation > RNA-directed DNA methylation (RdDM) pathway > ribonuclease (RTL2) (1):
- LOC100802288 (ribonuclease 3-like protein 2)

Chromatin organisation > DNA methylation > RNA-directed DNA methylation (RdDM) pathway > siRNA-integrating factor (AGO) (5):
LOC100778875, LOC100779439, LOC100792105, LOC100812218, LOC100820376

Chromatin organisation > DNA methylation > RNA-directed DNA methylation (RdDM) pathway > DNA methylation accessory complex (DDR) (7):
LOC100500129, LOC100780454, LOC100780782, LOC100794789, LOC100795356, LOC100809510, LOC100813482

Chromatin organisation > DNA methylation > RNA-directed DNA methylation (RdDM) pathway > non-canonical RdDM pathway (6):
LOC100783571, LOC100801151, LOC100805250, LOC100810823, LOC100815079, LOC121174757

Chromatin organisation > DNA methylation > RNA-directed DNA methylation (RdDM) pathway > downstream SUVH-DNAJ methylation reader complex (14):
LOC100786650, LOC100788733, LOC100802055, LOC100817062, LOC100811866, LOC102659715, LOC100818960, LOC100805932, LOC100800651, LOC102664100, LOC100783370, HSP40.1, LOC100816918, LOC100812173

Chromatin organisation > DNA methylation > RNA-directed DNA methylation (RdDM) pathway > auxiliary factor (MORC) (7):
- Glyma.02G051802
- LOC100779850 (protein MICRORCHIDIA 6)
- LOC100781431 (protein MICRORCHIDIA 1)
- LOC100782161 (MORC family CW-type zinc finger protein 3)
- LOC100786679 (protein MICRORCHIDIA 7)
- LOC100795667 (protein MICRORCHIDIA 6)
- LOC100816702 (protein MICRORCHIDIA 7)

Chromatin organisation > DNA methylation > RNA-directed DNA methylation (RdDM) pathway > stabilization factor (SGS3) (5):
- LOC100791535 (protein SUPPRESSOR OF GENE SILENCING 3)
- LOC100792019 (protein SUPPRESSOR OF GENE SILENCING 3)
- LOC100804352 (protein SUPPRESSOR OF GENE SILENCING 3)
- LOC100805844 (protein SUPPRESSOR OF GENE SILENCING 3)
- LOC100807738 (protein SUPPRESSOR OF GENE SILENCING 3)

Chromatin organisation > DNA methylation > RNA-directed DNA methylation (RdDM) pathway > regulatory protein (IDN/IDP) (11):
LOC100806029 LOC100782495 Glyma.18G038300 LOC100790829 LOC100806426 LOC100790432 LOC100812353 LOC100786758 LOC100798940 Glyma.15G204733 LOC100790814

Chromatin organisation > DNA methylation > RNA-directed DNA methylation (RdDM) pathway > RNA polymerase-V auxiliary factor (KTF1/SPT5L) (2):
LOC100818587 LOC100787703

Chromatin organisation > DNA methylation > RNA-directed DNA methylation (RdDM) pathway > RNA polymerase-IV/V auxiliary factor (RDM4) (1):
- LOC100797972 (RNA-directed DNA methylation 4)

Chromatin organisation > DNA methylation > RNA-directed DNA methylation (RdDM) pathway > RNA polymerase-IV-positioning factor (SHH) (6):
LOC100783895 LOC100785646 LOC100799110 LOC100800332 LOC100801021 LOC100817690

Chromatin organisation > DNA methylation > RNA-directed DNA methylation (RdDM) pathway > endoribonuclease (DCL3) (1):
- DCL3A (endoribonuclease dicer-like 3a)

Chromatin organisation > DNA methylation > RNA-directed DNA methylation (RdDM) pathway > ssRNA polymerase (RDR2) (2):
- LOC100789458 (RNA-dependent RNA polymerase 2)
- LOC100808274 (RNA-dependent RNA polymerase 2)

Identifier: 12.5.1
Parent bin: Chromatin organisation > DNA methylation
Child terms with annotated genes: Chromatin organisation > DNA methylation > RNA-directed DNA methylation (RdDM) pathway > methyl-DNA-binding factor (SUVH2/9) (3); Chromatin organisation > DNA methylation > RNA-directed DNA methylation (RdDM) pathway > RDR2-polymerase accessory protein (CLSY1/2) (3); Chromatin organisation > DNA methylation > RNA-directed DNA methylation (RdDM) pathway > de novo DNA methylase (DRM) (3); Chromatin organisation > DNA methylation > RNA-directed DNA methylation (RdDM) pathway > ribonuclease (RTL2) (1); Chromatin organisation > DNA methylation > RNA-directed DNA methylation (RdDM) pathway > siRNA-integrating factor (AGO) (5); Chromatin organisation > DNA methylation > RNA-directed DNA methylation (RdDM) pathway > DNA methylation accessory complex (DDR) (7); Chromatin organisation > DNA methylation > RNA-directed DNA methylation (RdDM) pathway > non-canonical RdDM pathway (6); Chromatin organisation > DNA methylation > RNA-directed DNA methylation (RdDM) pathway > downstream SUVH-DNAJ methylation reader complex (14); Chromatin organisation > DNA methylation > RNA-directed DNA methylation (RdDM) pathway > auxiliary factor (MORC) (7); Chromatin organisation > DNA methylation > RNA-directed DNA methylation (RdDM) pathway > stabilization factor (SGS3) (5); Chromatin organisation > DNA methylation > RNA-directed DNA methylation (RdDM) pathway > regulatory protein (IDN/IDP) (11); Chromatin organisation > DNA methylation > RNA-directed DNA methylation (RdDM) pathway > RNA polymerase-V auxiliary factor (KTF1/SPT5L) (2); Chromatin organisation > DNA methylation > RNA-directed DNA methylation (RdDM) pathway > RNA polymerase-IV/V auxiliary factor (RDM4) (1); Chromatin organisation > DNA methylation > RNA-directed DNA methylation (RdDM) pathway > RNA polymerase-IV-positioning factor (SHH) (6); Chromatin organisation > DNA methylation > RNA-directed DNA methylation (RdDM) pathway > endoribonuclease (DCL3) (1); Chromatin organisation > DNA methylation > RNA-directed DNA methylation (RdDM) pathway > ssRNA polymerase (RDR2) (2)
